Organism: Micractinium conductrix. Proteins placed by automatic annotation (unreviewed entries).

Other members. Genes: C2E20_3369 (A0A2P6VHA5), C2E20_1941 (A0A2P6VL79), C2E20_1477 (A0A2P6VP48)

Pathway: L-cysteine biosynthesis (amino-acid biosynthesis) in Micractinium conductrix.
